Organism: Gloeobacter violaceus PCC 7421, genome GCF_000011385.1 (Cyanobacteriota); 3 of 4 orthologous groups of one pathway present.

- SerA, Phosphoglycerate dehydrogenase (COG0111; EC 1.1.1.95): GLL_RS11080 (WP_011142136.1, 526 aa), GLL_RS19475 (WP_011143765.1, 310 aa)
- SerB, Phosphoserine phosphatase (COG0560; EC 3.1.3.3): GLL_RS16570 (WP_011143203.1, 256 aa)
- GlyA, Glycine/serine hydroxymethyltransferase (COG0112; EC 2.1.2.1): GLL_RS22495 (WP_011144352.1, 426 aa)
Not found in this genome: SerC (COG1932)

Pathway or system: Serine biosynthesis.
